Pathway: Fatty acid degradation - Aneurinibacillus uraniidurans
KEGG pathway aud00071
Organism: Aneurinibacillus uraniidurans (Prokaryotes > Bacteria > Bacilli > Aneurinibacillus)
Derived from the reference map by orthology, which does not show that the pathway is active here.
Only part of this genome's gene assignments is listed here.
Class: Metabolism > Lipid metabolism

[beta-Oxidation (module M00087, complete in this genome)]
1. Palmitoyl-CoA => trans-Hexadec-2-enoyl-CoA. Reaction R01279.
2. trans-Hexadec-2-enoyl-CoA <=> (S)-3-Hydroxyhexadecanoyl-CoA. (S)-3-Hydroxyhexadecanoyl-CoA <=> trans-Hexadec-2-enoyl-CoA + H2O (R04738, EC 4.2.1.17). Catalysed by enoyl-CoA hydratase: PO771_03615.
3. (S)-3-Hydroxyhexadecanoyl-CoA <=> 3-Oxopalmitoyl-CoA. (S)-3-Hydroxyhexadecanoyl-CoA + NAD+ <=> 3-Oxopalmitoyl-CoA + NADH + H+ (R04737, EC 1.1.1.35). Catalysed by 3-hydroxyacyl-CoA dehydrogenase: PO771_08030.
4. 3-Oxopalmitoyl-CoA <=> Tetradecanoyl-CoA + Acetyl-CoA. Reaction R03991.
5. Tetradecanoyl-CoA => trans-Tetradec-2-enoyl-CoA. Reaction R03990.
6. trans-Tetradec-2-enoyl-CoA <=> (S)-3-Hydroxytetradecanoyl-CoA. (S)-3-Hydroxytetradecanoyl-CoA <=> trans-Tetradec-2-enoyl-CoA + H2O (R04740, EC 4.2.1.17). Catalysed by enoyl-CoA hydratase: PO771_03615.
7. (S)-3-Hydroxytetradecanoyl-CoA <=> 3-Oxotetradecanoyl-CoA. (S)-3-Hydroxytetradecanoyl-CoA + NAD+ <=> 3-Oxotetradecanoyl-CoA + NADH (R04739, EC 1.1.1.35). Catalysed by 3-hydroxyacyl-CoA dehydrogenase: PO771_08030.
8. 3-Oxotetradecanoyl-CoA <=> Lauroyl-CoA + Acetyl-CoA. Reaction R03858.
9. Lauroyl-CoA => 2-trans-Dodecenoyl-CoA. Reaction R03857.
10. 2-trans-Dodecenoyl-CoA <=> (S)-3-Hydroxydodecanoyl-CoA. (S)-3-Hydroxydodecanoyl-CoA <=> 2-trans-Dodecenoyl-CoA + H2O (R04170, EC 4.2.1.17). Catalysed by enoyl-CoA hydratase: PO771_03615.
11. (S)-3-Hydroxydodecanoyl-CoA <=> 3-Oxododecanoyl-CoA. (S)-3-Hydroxydodecanoyl-CoA + NAD+ <=> 3-Oxododecanoyl-CoA + NADH + H+ (R04741, EC 1.1.1.35). Catalysed by 3-hydroxyacyl-CoA dehydrogenase: PO771_08030.
12. 3-Oxododecanoyl-CoA <=> Decanoyl-CoA + Acetyl-CoA. Reaction R04742.
13. Decanoyl-CoA => trans-Dec-2-enoyl-CoA. Reaction R04754.
14. trans-Dec-2-enoyl-CoA <=> (S)-Hydroxydecanoyl-CoA. (S)-Hydroxydecanoyl-CoA <=> trans-Dec-2-enoyl-CoA + H2O (R04744, EC 4.2.1.17). Catalysed by enoyl-CoA hydratase: PO771_03615.
15. (S)-Hydroxydecanoyl-CoA <=> 3-Oxodecanoyl-CoA. (S)-Hydroxydecanoyl-CoA + NAD+ <=> 3-Oxodecanoyl-CoA + NADH + H+ (R04743, EC 1.1.1.35). Catalysed by 3-hydroxyacyl-CoA dehydrogenase: PO771_08030.
16. 3-Oxodecanoyl-CoA <=> Octanoyl-CoA + Acetyl-CoA. Reaction R03778.
17. Octanoyl-CoA => trans-Oct-2-enoyl-CoA. Reaction R03777.
18. trans-Oct-2-enoyl-CoA <=> (S)-3-Hydroxyoctanoyl-CoA. (S)-3-Hydroxyoctanoyl-CoA <=> trans-Oct-2-enoyl-CoA + H2O (R04746, EC 4.2.1.17). Catalysed by enoyl-CoA hydratase: PO771_03615.
19. (S)-3-Hydroxyoctanoyl-CoA <=> 3-Oxooctanoyl-CoA. (S)-3-Hydroxyoctanoyl-CoA + NAD+ <=> 3-Oxooctanoyl-CoA + NADH + H+ (R04745, EC 1.1.1.35). Catalysed by 3-hydroxyacyl-CoA dehydrogenase: PO771_08030.
20. 3-Oxooctanoyl-CoA <=> Hexanoyl-CoA + Acetyl-CoA. Reaction R04747.
21. Hexanoyl-CoA => trans-Hex-2-enoyl-CoA. Reaction R04751.
22. trans-Hex-2-enoyl-CoA <=> (S)-Hydroxyhexanoyl-CoA. Reaction R04749.
23. (S)-Hydroxyhexanoyl-CoA <=> 3-Oxohexanoyl-CoA. (S)-Hydroxyhexanoyl-CoA + NAD+ <=> 3-Oxohexanoyl-CoA + NADH + H+ (R04748, EC 1.1.1.35). Catalysed by 3-hydroxyacyl-CoA dehydrogenase: PO771_08030.
24. 3-Oxohexanoyl-CoA <=> Butanoyl-CoA + Acetyl-CoA. Acetyl-CoA + Butanoyl-CoA <=> CoA + 3-Oxohexanoyl-CoA (R01177, EC 2.3.1.9). Catalysed by acetyl-CoA C-acetyltransferase: PO771_00935.
25. Butanoyl-CoA => Crotonoyl-CoA. Reaction R01175.
26. Crotonoyl-CoA <=> (S)-3-Hydroxybutanoyl-CoA. (S)-3-Hydroxybutanoyl-CoA <=> Crotonoyl-CoA + H2O (R03026, EC 4.2.1.17). Catalysed by enoyl-CoA hydratase: PO771_03615.
27. (S)-3-Hydroxybutanoyl-CoA <=> Acetoacetyl-CoA. (S)-3-Hydroxybutanoyl-CoA + NAD+ <=> Acetoacetyl-CoA + NADH + H+ (R01975, EC 1.1.1.35). Catalysed by 3-hydroxyacyl-CoA dehydrogenase: PO771_08030.
28. Acetoacetyl-CoA <=> Acetyl-CoA. 2 Acetyl-CoA <=> CoA + Acetoacetyl-CoA (R00238, EC 2.3.1.9). Catalysed by acetyl-CoA C-acetyltransferase: PO771_00935.

[Further reactions]
Primary alcohol <=> Aldehyde. Primary alcohol + NAD+ <=> Aldehyde + NADH + H+ (R00623, EC 1.1.1.1). Catalysed by S-(hydroxymethyl)glutathione dehydrogenase / alcohol dehydrogenase: PO771_11965.

[Modules complete in this genome]
beta-Oxidation (M00087)
